# Glyoxylate and dicarboxylate metabolism - Acinetobacter gyllenbergii
KEGG pathway agyl00630
Organism: Acinetobacter gyllenbergii (Prokaryotes > Bacteria > other Gammaproteobacteria > Acinetobacter)
The steps and any description are KEGG's general ones. This genome's genes are matched to them by orthology.
Class: Metabolism > Carbohydrate metabolism

Glyoxylate cycle (module M00012, complete in this genome)
1. Acetyl-CoA + Oxaloacetate <=> Citrate. Citrate + CoA <=> Acetyl-CoA + H2O + Oxaloacetate (R00351, EC 2.3.3.1, 2.3.3.5). Catalysed by citrate synthase: gltA (FPL18_11405); 2-methylcitrate synthase: prpC (FPL18_06510).
2. Citrate <=> cis-Aconitate. Citrate <=> cis-Aconitate + H2O (R01325, EC 4.2.1.3). Catalysed by aconitate hydratase 2 / 2-methylisocitrate dehydratase: FPL18_18195; aconitate hydratase A / 2-methylisocitrate dehydratase: acnA (FPL18_03920).
3. cis-Aconitate <=> Isocitrate. Isocitrate <=> cis-Aconitate + H2O (R01900, EC 4.2.1.3). Catalysed by aconitate hydratase 2 / 2-methylisocitrate dehydratase: FPL18_18195; aconitate hydratase A / 2-methylisocitrate dehydratase: acnA.
4. Isocitrate => Glyoxylate. Isocitrate <=> Succinate + Glyoxylate (R00479, EC 4.1.3.1). Catalysed by isocitrate/methylisocitrate lyase: FPL18_12895.
5. Acetyl-CoA + Glyoxylate <=> (S)-Malate. (S)-Malate + CoA <=> Acetyl-CoA + H2O + Glyoxylate (R00472, EC 2.3.3.9). Catalysed by malate synthase: FPL18_17680.
6. (S)-Malate <=> Oxaloacetate. (S)-Malate + NAD+ <=> Oxaloacetate + NADH + H+ (R00342, EC 1.1.1.37). Catalysed by malate dehydrogenase: FPL18_04345.

Further reactions
  Acetyl-CoA => Acetoacetyl-CoA. 2 Acetyl-CoA <=> CoA + Acetoacetyl-CoA (R00238, EC 2.3.1.9). Catalysed by acetyl-CoA C-acetyltransferase: FPL18_10475, FPL18_10530, FPL18_14280.
  Propanoyl-CoA => (S)-Methylmalonyl-CoA. ATP + Propanoyl-CoA + HCO3- <=> ADP + Orthophosphate + (S)-Methylmalonyl-CoA (R01859, EC 6.4.1.3). Catalysed by acetyl-CoA/propionyl-CoA/long-chain acyl-CoA carboxylase, biotin carboxylase, biotin carboxyl carrier protein: FPL18_13110.
  2-Phosphoglycolate => Glycolate. 2-Phosphoglycolate + H2O <=> Glycolate + Orthophosphate (R01334, EC 3.1.3.18). Catalysed by phosphoglycolate phosphatase: FPL18_02515, FPL18_04730, FPL18_05405.
  Hydrogen peroxide => Oxygen. 2 Hydrogen peroxide <=> Oxygen + 2 H2O (R00009, EC 1.11.1.6). Catalysed by catalase: FPL18_04695, FPL18_07445, katE (FPL18_15460).
  Glycine => L-Serine. 5,10-Methylenetetrahydrofolate + Glycine + H2O <=> Tetrahydrofolate + L-Serine (R00945, EC 2.1.2.1). Catalysed by glycine hydroxymethyltransferase: FPL18_18410.
  Hydroxypyruvate => D-Glycerate. D-Glycerate + NAD+ <=> Hydroxypyruvate + NADH + H+ (R01388, EC 1.1.1.81). Catalysed by glyoxylate/hydroxypyruvate/2-ketogluconate reductase: FPL18_13220.
  Hydroxypyruvate => D-Glycerate. D-Glycerate + NADP+ <=> Hydroxypyruvate + NADPH + H+ (R01392, EC 1.1.1.79, 1.1.1.81). Catalysed by glyoxylate/hydroxypyruvate/2-ketogluconate reductase: FPL18_13220.
  Glycine => Ammonia. Glycine + Tetrahydrofolate + NAD+ <=> 5,10-Methylenetetrahydrofolate + Ammonia + CO2 + NADH + H+ (R01221, EC 1.4.1.27). Catalysed by dihydrolipoyl dehydrogenase: lpdA (FPL18_11445); glycine cleavage system H protein: gcvH (FPL18_14890).
  Glycolate <=> Glyoxylate. Glycolate + NADP+ <=> Glyoxylate + NADPH + H+ (R00465, EC 1.1.1.79). Catalysed by glyoxylate/hydroxypyruvate/2-ketogluconate reductase: FPL18_13220.
  L-Glutamate => L-Glutamine. ATP + L-Glutamate + Ammonia <=> ADP + Orthophosphate + L-Glutamine (R00253, EC 6.3.1.2). Catalysed by glutamine synthetase: glnA (FPL18_12675).
  Hydroxypyruvate <=> 2-Hydroxy-3-oxopropanoate (R01394, EC 5.3.1.22). Catalysed by hydroxypyruvate isomerase: FPL18_03820.
  D-Glycerate => 2-Phospho-D-glycerate. D-Glycerate + ATP <=> 2-Phospho-D-glycerate + ADP (R08572, EC 2.7.1.165). Catalysed by glycerate 2-kinase: FPL18_00695.
  Acetate => Acetyl-CoA. ATP + Acetate + CoA <=> AMP + Diphosphate + Acetyl-CoA (R00235, EC 6.2.1.1). Catalysed by acetyl-CoA synthetase: FPL18_06305, acs (FPL18_07920).
  N-Formylderivatives => Formate. Formamide + H2O <=> Formate + Ammonia (R00524, EC 3.5.1.49). Catalysed by formamidase: FPL18_13435.
  N-Formylderivatives => Formate. 10-Formyltetrahydrofolate + H2O <=> Formate + Tetrahydrofolate (R00944, EC 3.5.1.10). Catalysed by formyltetrahydrofolate deformylase: purU (FPL18_04450).
  meso-Tartaric acid <=> 2-Hydroxy-3-oxosuccinate. meso-Tartaric acid + NAD+ <=> 2-Hydroxy-3-oxosuccinate + NADH + H+ (R02545, EC 1.1.1.93). Catalysed by tartrate dehydrogenase/decarboxylase / D-malate dehydrogenase: FPL18_19195.
  (R,R)-Tartaric acid <=> 2-Hydroxy-3-oxosuccinate. (R,R)-Tartaric acid + NAD+ <=> 2-Hydroxy-3-oxosuccinate + NADH + H+ (R06180, EC 1.1.1.93). Catalysed by tartrate dehydrogenase/decarboxylase / D-malate dehydrogenase: FPL18_19195.

Compounds on the reference map, across all species
Oxygen; CO2; Ammonia; Pyruvate; Acetyl-CoA; L-Glutamate; 2-Oxoglutarate; Hydrogen peroxide; Acetate; Oxaloacetate; Glycine; Succinate; Glyoxylate; Formate; L-Glutamine; L-Serine; Succinyl-CoA; Propanoyl-CoA; Glycerone phosphate; Butanoyl-CoA; (S)-Malate; Citrate; Glycolate; Hydroxypyruvate; 3-Phospho-D-glycerate; Oxalate; D-Glycerate; Glycolaldehyde; Isocitrate; Oxalyl-CoA; Acetoacetyl-CoA; cis-Aconitate; meso-Tartaric acid; 2-Phospho-D-glycerate; (S)-Methylmalonyl-CoA; Formyl-CoA; Crotonoyl-CoA; Pentanoyl-CoA; (R,R)-Tartaric acid; Dihydroxyfumarate; 2-Phosphoglycolate; 4-Hydroxy-2-oxoglutarate; 2-Hydroxy-3-oxopropanoate; D-Ribulose 1,5-bisphosphate; (R)-Methylmalonyl-CoA; Ethylene glycol; Mesaconate; 3-Ethylmalate; 3-Oxalomalate; 3-Propylmalate; Formyl phosphate; 2-Hydroxy-3-oxoadipate; 2-Hydroxy-3-oxosuccinate; trans-2,3-Epoxysuccinate; (R)-3-Hydroxybutanoyl-CoA; L-threo-3-Methylaspartate; L-Malyl-CoA; L-erythro-3-Methylmalyl-CoA; 2-Methylfumaryl-CoA; N-Formylderivatives; (2S)-Ethylmalonyl-CoA; (2S)-Methylsuccinyl-CoA; (2R)-Ethylmalonyl-CoA; D-Ribulose 1-phosphate

Modules complete in this genome
  Glyoxylate cycle (M00012)

Related pathways
  Glycolysis / Gluconeogenesis; Citrate cycle (TCA cycle); Pentose phosphate pathway; Ascorbate and aldarate metabolism; Fatty acid degradation; Purine metabolism; Alanine, aspartate and glutamate metabolism; Glycine, serine and threonine metabolism; Pyruvate metabolism; Carbon fixation by Calvin cycle; Vitamin B6 metabolism; Nitrogen metabolism
